Organism: Gloeobacter violaceus PCC 7421, genome GCF_000011385.1 (Cyanobacteriota); 12 of 21 orthologous groups of one pathway present.

- SUI1, Translation initiation factor 1 (eIF-1/SUI1) (COG0023): GLL_RS00835 (WP_011140167.1, 117 aa)
- TufA, Translation elongation factor EF-Tu, a GTPase (COG0050): GLL_RS20235 (WP_011143916.1, 409 aa)
- Pth, Peptidyl-tRNA hydrolase (COG0193; EC 3.1.1.29): GLL_RS02795 (WP_011140541.1, 198 aa)
- PrfA, Protein chain release factor RF1 (COG0216): GLL_RS20815 (WP_011144028.1, 125 aa), GLL_RS22755 (WP_011144404.1, 364 aa)
- Efp, Translation elongation factor P (EF-P)/translation initiation factor 5A (eIF-5A) (COG0231): GLL_RS06670 (WP_011141285.1, 187 aa)
- Tsf, Translation elongation factor EF-Ts (COG0264): GLL_RS09480 (WP_011141827.1, 219 aa)
- InfC, Translation initiation factor IF-3 (COG0290): GLL_RS09105 (WP_230843435.1, 165 aa)
- InfA, Translation initiation factor IF-1 (COG0361): GLL_RS02160 (WP_011140416.1, 73 aa)
- FusA, Translation elongation factor EF-G, a GTPase (COG0480): GLL_RS14495 (WP_011142806.1, 670 aa), GLL_RS20230 (WP_011143915.1, 707 aa)
- InfB, Translation initiation factor IF-2, a GTPase (COG0532): GLL_RS13685 (WP_011142646.1, 925 aa)
- PrfB, Protein chain release factor PrfB (COG1186): GLL_RS06395 (WP_011141233.1, 354 aa)
- PrfC, Peptide chain release factor RF-3 (COG4108): GLL_RS16290 (WP_011143151.1, 531 aa)
Not found in this genome: SUI2 (COG1093), GCD2 (COG1184), eRF1 (COG1503), GCD7 (COG1601), TIF6 (COG1976), EFB1 (COG2092), SelB (COG3276), TEF1 (COG5256), GCD11 (COG5257)

Pathway or system: Translation factors.
